Pentose phosphate pathway - Methanosarcina acetivorans
KEGG pathway mac00030
Organism: Methanosarcina acetivorans (Prokaryotes > Archaea > Methanobacteriota > Methanosarcina)
Derived from the reference map by orthology, which does not show that the pathway is active here.
Class: Metabolism > Carbohydrate metabolism

Pentose phosphate pathway, archaea, fructose-6P => ribose-5P (module M00580, complete in this genome):
Step 1: D-Fructose 6-phosphate <=> D-arabino-Hex-3-ulose 6-phosphate. D-arabino-Hex-3-ulose 6-phosphate <=> D-Fructose 6-phosphate (R05339, EC 5.3.1.27). Catalysed by 6-phospho-3-hexuloisomerase: MA_1384; 3-hexulose-6-phosphate synthase / 6-phospho-3-hexuloisomerase: MA_4504.
Step 2: D-arabino-Hex-3-ulose 6-phosphate <=> D-Ribulose 5-phosphate. D-Ribulose 5-phosphate + Formaldehyde <=> D-arabino-Hex-3-ulose 6-phosphate (R05338, EC 4.1.2.43). Catalysed by bifunctional enzyme Fae/Hps: MA_4608; 3-hexulose-6-phosphate synthase / 6-phospho-3-hexuloisomerase: MA_4504.
Step 3: D-Ribulose 5-phosphate <=> D-Ribose 5-phosphate. D-Ribose 5-phosphate <=> D-Ribulose 5-phosphate (R01056, EC 5.3.1.6). Catalysed by ribose 5-phosphate isomerase A: rpiA (MA_1683).

Further reactions:
  D-Fructose 6-phosphate <=> alpha-D-Glucose 6-phosphate. alpha-D-Glucose 6-phosphate <=> D-Fructose 6-phosphate (R13199, EC 5.3.1.9). Catalysed by glucose-6-phosphate isomerase, archaeal: MA_0821.
  alpha-D-Glucose 6-phosphate <=> beta-D-Glucose 6-phosphate (R02739, EC 5.3.1.9). Catalysed by glucose-6-phosphate isomerase, archaeal: MA_0821.
  D-Fructose 1,6-bisphosphate <=> D-Glyceraldehyde 3-phosphate. D-Fructose 1,6-bisphosphate <=> Glycerone phosphate + D-Glyceraldehyde 3-phosphate (R01068, EC 4.1.2.13). Catalysed by fructose-bisphosphate aldolase / 6-deoxy-5-ketofructose 1-phosphate synthase: MA_2666, MA_3889; fructose-bisphosphate aldolase / 2-amino-3,7-dideoxy-D-threo-hept-6-ulosonate synthase: MA_0439, deoC (MA_4591).
  D-Ribose 5-phosphate <=> 5-Phospho-alpha-D-ribose 1-diphosphate. ATP + D-Ribose 5-phosphate <=> AMP + 5-Phospho-alpha-D-ribose 1-diphosphate (R01049, EC 2.7.6.1). Catalysed by ribose-phosphate pyrophosphokinase: prs (MA_1167).
  D-Glyceraldehyde => D-Glycerate. D-Glyceraldehyde + H2O + Oxidized ferredoxin <=> D-Glycerate + H+ + Reduced ferredoxin (R08571, EC 1.2.7.5). Catalysed by aldehyde:ferredoxin oxidoreductase: MA_1714, MA_2962, aor (MA_3989).
  D-Fructose 1,6-bisphosphate => D-Fructose 6-phosphate. D-Fructose 1,6-bisphosphate + H2O <=> D-Fructose 6-phosphate + Orthophosphate (R00762, EC 3.1.3.11). Catalysed by fructose-1,6-bisphosphatase II: fbp (MA_1152).
  D-Fructose 6-phosphate => D-Fructose 1,6-bisphosphate. ADP + D-Fructose 6-phosphate <=> AMP + D-Fructose 1,6-bisphosphate (R05805, EC 2.7.1.146). Catalysed by ADP-dependent phosphofructokinase/glucokinase: glkA (MA_3562), pfk (MA_3563).
  alpha-D-Glucose 6-phosphate <=> beta-D-Fructose 6-phosphate (R02740, EC 5.3.1.9). Catalysed by glucose-6-phosphate isomerase, archaeal: MA_0821.
  alpha-D-Ribose 1-phosphate <=> D-Ribose 5-phosphate (R01057, EC 5.4.2.2). Catalysed by phosphomannomutase / phosphoglucomutase: MA_0241, pmm (MA_2665).
  D-Ribose 1,5-bisphosphate <=> D-Ribulose 1,5-bisphosphate (R10555, EC 5.3.1.29). Catalysed by ribose 1,5-bisphosphate isomerase: eif2B2 (MA_0379).

Modules complete in this genome:
  PRPP biosynthesis, ribose-5P => PRPP (M00005)
  Pentose phosphate pathway, archaea, fructose-6P => ribose-5P (M00580)
  Pentose bisphosphate pathway (nucleoside degradation), archaea, nucleoside/NMP => 3-PGA/glycerone phosphate (M00968)
